UDP-N-acetyl-alpha-D-glucosamine biosynthesis in Paxillus involutus ATCC 200175

Class: Nucleotide-sugar biosynthesis. Proteins placed by automatic annotation (unreviewed entries).

Sub-pathway: alpha-D-glucosamine 6-phosphate from D-fructose 6-phosphate
Step 1 of 1: glutamine--fructose-6-phosphate transaminase (isomerizing) (EC 2.6.1.16). Genes: PAXINDRAFT_163282 (A0A0C9TGC9)
  D-fructose 6-phosphate + L-glutamine = D-glucosamine 6-phosphate + L-glutamate [RHEA:13237]
